Protein translocation > chloroplast > thylakoid membrane SRP insertion system > cpFtsY component
Ostreococcus lucimarinus, MapMan bin assignment (Mercator4 X4, Ensembl Plants 39)

Identifier: 23.1.7.1
Parent bin: Protein translocation > chloroplast > thylakoid membrane SRP insertion system

Genes assigned to this bin (1):
- OSTLU_4604 (IISP family transporter: SRP receptor alpha-chain-like protein FtsY)
